Organism: Brettanomyces naardenensis. Proteins placed by automatic annotation (unreviewed entries).

Other members. Genes: BRENAR_LOCUS4921 (A0A448YTG0)

Pathway: IMP biosynthesis via salvage pathway (purine metabolism) in Brettanomyces naardenensis.
